Cellular respiration > oxidative phosphorylation > ATP synthase complex > peripheral MF1 subcomplex > subunit epsilon
Brachypodium distachyon, MapMan bin assignment (PLAZA 5.0)

Identifier: 2.4.6.2.6
Parent bin: Cellular respiration > oxidative phosphorylation > ATP synthase complex > peripheral MF1 subcomplex

Genes assigned to this bin (1):
- LOC100830125 (ATP synthase subunit epsilon, mitochondrial)
